Folate biosynthesis in Mageeibacillus indolicus UPII9-5

Genome GCF_000025225.2 (Clostridia); 3 of 9 orthologous groups present.

- NIF3, GTP cyclohydrolase II (COG0327; EC 3.5.4.16): HMPREF0868_RS04060 (WP_012993430.1, 289 aa)
  GTP + H2O = 7,8-dihydroneopterin 3'-triphosphate + formate + H(+)
- FolC, Folylpolyglutamate synthase/Dihydrofolate synthase (COG0285; EC 6.3.2.12;EC 6.3.2.17): HMPREF0868_RS08010 (WP_012993788.1, 524 aa)
  7,8-dihydropteroate + L-glutamate + ATP = 7,8-dihydrofolate + ADP + phosphate + H(+); (6S)-5,6,7,8-tetrahydrofolyl-(gamma-L-Glu)(n) + L-glutamate + ATP = (6S)-5,6,7,8-tetrahydrofolyl-(gamma-L-Glu)(n+1) + ADP + phosphate + H(+)
- FolA, Dihydrofolate reductase (COG0262; EC 1.5.1.3): HMPREF0868_RS04380 (WP_012993494.1, 176 aa)
  (6S)-5,6,7,8-tetrahydrofolate + NADP(+) = 7,8-dihydrofolate + NADPH + H(+)
Not found in this genome: FolE (COG0302), FolE2 (COG1469), PhoA (COG1785), FolB (COG1539), FolK (COG0801), FolP (COG0294)
